Pathway: Non-homologous end-joining - Mugil cephalus (flathead mullet)
KEGG pathway mcep03450
Organism: Mugil cephalus (flathead mullet) (Eukaryotes > Animals > Fishes > other Teleostei)
Genes are placed on KEGG's reference pathway by orthology. The organism may not use every step.
Class: Genetic Information Processing > Replication and repair

Nonhomologous end joining (NHEJ) eliminates DNA double-strand breaks (DSBs) by direct ligation. NHEJ involves binding of the KU heterodimer to double-stranded DNA ends, recruitment of DNA-PKcs (MRX complex in yeast), processing of ends, and recruitment of the DNA ligase IV (LIG4)-XRCC4 complex, which brings about ligation. A recent study shows that bacteria accomplish NHEJ using just two proteins (Ku and DNA ligase), whereas eukaryotes require many factors. NHEJ repairs DSBs at all stages of the cell cycle, bringing about the ligation of two DNA DSBs without the need for sequence homology, and so is error-prone.

Genes:
- dntt (125018400): DNA nucleotidylexotransferase [K00977; EC 2.7.7.31]
- poll (125003634): DNA polymerase lambda [K03512; EC 2.7.7.7, 4.2.99.-]
- polm (124996307): DNA polymerase mu [K03513; EC 2.7.7.7]
- fen1 (124996047): flap endonuclease 1 [K04799; EC 3.1.-.-]
- zgc:110269 (125010366): probable flap endonuclease 1 homolog [K04799; EC 3.1.-.-]
- prkdc (124995515): DNA-dependent protein kinase catalytic subunit isoform X1 [K06642; EC 2.7.11.1]
- lig4 (125000780): DNA ligase 4 [K10777; EC 6.5.1.1]
- mre11a (125013932): double-strand break repair protein MRE11 [K10865]
- rad50 (125021695): DNA repair protein RAD50 [K10866; EC 3.6.-.-]
- xrcc6 (125022925): ATP-dependent DNA helicase 2 subunit 1 [K10884]
- xrcc5 (125017547): ATP-dependent DNA helicase 2 subunit 2 [K10885]
- xrcc4 (124997089): DNA-repair protein XRCC4 [K10886]
- 125011697: DNA-repair protein XRCC4 [K10886]
- dclre1c (124999678): DNA cross-link repair 1C protein [K10887; EC 3.1.-.-]
- nhej1 (125000673): non-homologous end-joining factor 1 [K10980]
